(R)-pantothenate biosynthesis in Shewanella livingstonensis

Class: Cofactor biosynthesis. Proteins placed by automatic annotation (unreviewed entries).

Sub-pathway: (R)-pantoate from 3-methyl-2-oxobutanoate
Step 1 of 2: 3-methyl-2-oxobutanoate hydroxymethyltransferase (EC 2.1.2.11). Genes: panB (EGC82_18715, A0A3G8M0L9)
  (6R)-5,10-methylene-5,6,7,8-tetrahydrofolate + 3-methyl-2-oxobutanoate + H2O = 2-dehydropantoate + (6S)-5,6,7,8-tetrahydrofolate [RHEA:11824]
Step 2 of 2: 2-dehydropantoate 2-reductase (EC 1.1.1.169). Genes: EGC82_05665 (A0A3G8LR98), EGC82_17685 (A0A3G8LXF1)
  (R)-pantoate + NADP(+) = 2-dehydropantoate + NADPH + H(+) [RHEA:16233]

Sub-pathway: (R)-pantothenate from (R)-pantoate and beta-alanine
Step 1 of 1: pantoate--beta-alanine ligase (AMP-forming) (EC 6.3.2.1). Genes: panC (EGC82_18720, A0A3G8LYA4)
  (R)-pantoate + beta-alanine + ATP = (R)-pantothenate + AMP + diphosphate + H(+) [RHEA:10912]
